Lipoic acid metabolism - Serratia proteamaculans
KEGG pathway spe00785
Organism: Serratia proteamaculans (Prokaryotes > Bacteria > Enterobacteria > Serratia)
Genes are placed on KEGG's reference pathway by orthology. The organism may not use every step.
Class: Metabolism > Metabolism of cofactors and vitamins

## Pyruvate oxidation, pyruvate => acetyl-CoA (module M00307, complete in this genome)
1) Pyruvate + Thiamin diphosphate => 2-(alpha-Hydroxyethyl)thiamine diphosphate. Pyruvate + Thiamin diphosphate <=> 2-(alpha-Hydroxyethyl)thiamine diphosphate + CO2 (R00014, EC 1.2.4.1). Catalysed by pyruvate dehydrogenase E1 component: Spro_4011.
2) 2-(alpha-Hydroxyethyl)thiamine diphosphate + Enzyme N6-(lipoyl)lysine <=> [Dihydrolipoyllysine-residue acetyltransferase] S-acetyldihydrolipoyllysine + Thiamin diphosphate (R03270, EC 1.2.4.1). Catalysed by pyruvate dehydrogenase E1 component: Spro_4011.
3) [Dihydrolipoyllysine-residue acetyltransferase] S-acetyldihydrolipoyllysine => Acetyl-CoA + Enzyme N6-(dihydrolipoyl)lysine. Acetyl-CoA + Enzyme N6-(dihydrolipoyl)lysine <=> CoA + [Dihydrolipoyllysine-residue acetyltransferase] S-acetyldihydrolipoyllysine (R02569, EC 2.3.1.12). Catalysed by pyruvate dehydrogenase E2 component (dihydrolipoyllysine-residue acetyltransferase): Spro_4010.
* Alternative to steps 1-3: Pyruvate => Acetyl-CoA. Pyruvate + CoA + NAD+ <=> Acetyl-CoA + CO2 + NADH + H+ (R00209, EC 1.2.1.104). Catalysed by pyruvate dehydrogenase E1 component: Spro_4011; dihydrolipoyl dehydrogenase: Spro_4009, Spro_4777; pyruvate dehydrogenase E2 component (dihydrolipoyllysine-residue acetyltransferase): Spro_4010. Alternatively: 2 Reduced ferredoxin + Acetyl-CoA + CO2 + 2 H+ <=> 2 Oxidized ferredoxin + Pyruvate + CoA (R01196, EC 1.2.7.1). Catalysed by pyruvate-ferredoxin/flavodoxin oxidoreductase: Spro_2604. Alternatively: Pyruvate + CoA + Oxidized flavodoxin <=> Acetyl-CoA + CO2 + Reduced flavodoxin (R10866, EC 1.2.8.1). Catalysed by pyruvate-ferredoxin/flavodoxin oxidoreductase: Spro_2604.
4) Enzyme N6-(dihydrolipoyl)lysine <=> Enzyme N6-(lipoyl)lysine. Enzyme N6-(dihydrolipoyl)lysine + NAD+ <=> Enzyme N6-(lipoyl)lysine + NADH + H+ (R07618, EC 1.8.1.4). Catalysed by dihydrolipoyl dehydrogenase: Spro_4009, Spro_4777.

## Lipoic acid biosynthesis, plants and bacteria, octanoyl-ACP => dihydrolipoyl-E2/H (module M00881, complete in this genome)
1) Octanoyl-[acp] => [Lipoyl-carrier protein E2]-N6-octanoyl-L-lysine. Octanoyl-[acp] + Lipoyl-carrier protein E2 <=> [Lipoyl-carrier protein E2]-N6-octanoyl-L-lysine + Acyl-carrier protein (R12427, EC 2.3.1.181). Catalysed by lipoyl(octanoyl) transferase: Spro_1196.
2) [Lipoyl-carrier protein E2]-N6-octanoyl-L-lysine => Enzyme N6-(dihydrolipoyl)lysine. [Lipoyl-carrier protein E2]-N6-octanoyl-L-lysine + [Fe-S] cluster scaffold protein carrying a [4Fe-4S]2+ cluster + 2 S-Adenosyl-L-methionine + 2 Reduced [2Fe-2S] ferredoxin + 8 H+ <=> Enzyme N6-(dihydrolipoyl)lysine + [Fe-S] cluster scaffold protein + 2 Hydrogen sulfide + 4 Fe2+ + 2 L-Methionine + 2 5'-Deoxyadenosine + 2 Oxidized [2Fe-2S] ferredoxin (R12423, EC 2.8.1.8). Catalysed by lipoyl synthase: Spro_1195.
3) From the substrate of step 1: Octanoyl-[acp] => [Glycine cleavage system H]-N6-octanoyl-L-lysine. Octanoyl-[acp] + Glycine cleavage system H <=> [Glycine cleavage system H]-N6-octanoyl-L-lysine + Acyl-carrier protein (R12428, EC 2.3.1.181). Catalysed by lipoyl(octanoyl) transferase: Spro_1196.
4) [Glycine cleavage system H]-N6-octanoyl-L-lysine => Dihydrolipoylprotein. [Glycine cleavage system H]-N6-octanoyl-L-lysine + [Fe-S] cluster scaffold protein carrying a [4Fe-4S]2+ cluster + 2 S-Adenosyl-L-methionine + 2 Reduced [2Fe-2S] ferredoxin + 8 H+ <=> Dihydrolipoylprotein + [Fe-S] cluster scaffold protein + 2 Hydrogen sulfide + 4 Fe2+ + 2 L-Methionine + 2 5'-Deoxyadenosine + 2 Oxidized [2Fe-2S] ferredoxin (R12424, EC 2.8.1.8). Catalysed by lipoyl synthase: Spro_1195.

## Glycine cleavage system (module M00621, complete in this genome)
1) Glycine + Lipoylprotein <=> [Protein]-S8-aminomethyldihydrolipoyllysine + CO2 (R03425, EC 1.4.4.2). Catalysed by glycine cleavage system P protein (glycine dehydrogenase): Spro_3914.
2) [Protein]-S8-aminomethyldihydrolipoyllysine + Tetrahydrofolate <=> Dihydrolipoylprotein + 5,10-Methylenetetrahydrofolate + Ammonia (R04125, EC 2.1.2.10). Catalysed by glycine cleavage system T protein (aminomethyltransferase): Spro_3916.
3) Dihydrolipoylprotein <=> Lipoylprotein. Dihydrolipoylprotein + NAD+ <=> Lipoylprotein + NADH + H+ (R03815, EC 1.8.1.4). Catalysed by dihydrolipoyl dehydrogenase: Spro_4009, Spro_4777.
4) From the substrate of step 2: Glycine + Tetrahydrofolate => Ammonia + 5,10-Methylenetetrahydrofolate. Glycine + Tetrahydrofolate + NAD+ <=> 5,10-Methylenetetrahydrofolate + Ammonia + CO2 + NADH + H+ (R01221, EC 1.4.1.27). Catalysed by glycine cleavage system P protein (glycine dehydrogenase): Spro_3914; dihydrolipoyl dehydrogenase: Spro_4009, Spro_4777; glycine cleavage system T protein (aminomethyltransferase): Spro_3916; glycine cleavage system H protein: Spro_3915.

## Further reactions
* 2-Oxoglutarate + Thiamin diphosphate => 3-Carboxy-1-hydroxypropyl-ThPP. 2-Oxoglutarate + Thiamin diphosphate <=> 3-Carboxy-1-hydroxypropyl-ThPP + CO2 (R00621, EC 1.2.4.2). Catalysed by 2-oxoglutarate dehydrogenase E1 component: Spro_1267.
* 3-Carboxy-1-hydroxypropyl-ThPP + Enzyme N6-(lipoyl)lysine <=> [Dihydrolipoyllysine-residue succinyltransferase] S-succinyldihydrolipoyllysine + Thiamin diphosphate (R03316, EC 1.2.4.2). Catalysed by 2-oxoglutarate dehydrogenase E1 component: Spro_1267.
* [Dihydrolipoyllysine-residue succinyltransferase] S-glutaryldihydrolipoyllysine => Enzyme N6-(dihydrolipoyl)lysine + Glutaryl-CoA. Glutaryl-CoA + Enzyme N6-(dihydrolipoyl)lysine <=> CoA + [Dihydrolipoyllysine-residue succinyltransferase] S-glutaryldihydrolipoyllysine (R02571, EC 2.3.1.61). Catalysed by 2-oxoglutarate dehydrogenase E2 component (dihydrolipoamide succinyltransferase): Spro_1268.
* [Dihydrolipoyllysine-residue succinyltransferase] S-succinyldihydrolipoyllysine => Succinyl-CoA + Enzyme N6-(dihydrolipoyl)lysine. Succinyl-CoA + Enzyme N6-(dihydrolipoyl)lysine <=> CoA + [Dihydrolipoyllysine-residue succinyltransferase] S-succinyldihydrolipoyllysine (R02570, EC 2.3.1.61). Catalysed by 2-oxoglutarate dehydrogenase E2 component (dihydrolipoamide succinyltransferase): Spro_1268.
* (R)-Lipoate => Lipoyl-AMP. ATP + (R)-Lipoate <=> Diphosphate + Lipoyl-AMP (R07770, EC 6.3.1.20). Catalysed by lipoate---protein ligase: Spro_2162.
* Octanoic acid => [Lipoyl-carrier protein E2]-N6-octanoyl-L-lysine. ATP + Octanoic acid + Lipoyl-carrier protein E2 <=> [Lipoyl-carrier protein E2]-N6-octanoyl-L-lysine + AMP + Diphosphate (R12429, EC 6.3.1.20). Catalysed by lipoate---protein ligase: Spro_2162.
* (R)-Lipoate => Lipoylprotein. ATP + (R)-Lipoate + Glycine cleavage system H <=> Lipoylprotein + AMP + Diphosphate (R12433, EC 6.3.1.20). Catalysed by lipoate---protein ligase: Spro_2162.
* Dihydrolipoate => Dihydrolipoyl-AMP. ATP + Dihydrolipoate <=> Dihydrolipoyl-AMP + Diphosphate (R12434). Catalysed by lipoate---protein ligase: Spro_2162.
* (R)-Lipoate => Enzyme N6-(lipoyl)lysine. ATP + (R)-Lipoate + Lipoyl-carrier protein E2 <=> Enzyme N6-(lipoyl)lysine + AMP + Diphosphate (R12449, EC 6.3.1.20). Catalysed by lipoate---protein ligase: Spro_2162.

## Modules complete in this genome
* Glycine cleavage system (M00621)
* Pyruvate oxidation, pyruvate => acetyl-CoA (M00307)
* Lipoic acid biosynthesis, plants and bacteria, octanoyl-ACP => dihydrolipoyl-E2/H (M00881)
